Oxidative phosphorylation in Sinorhizobium sojae CCBAU 05684

Class: Energy metabolism. Proteins placed by automatic annotation (unreviewed entries).

Member: cytochrome-c oxidase (EC 7.1.1.9). Genes: SJ05684_c05090 (A0A249P886), SJ05684_c19200 (A0A249PC72), SJ05684_c26060 (A0A249PE58), SJ05684_b50640 (A0A249PJR8), SJ05684_b59650 (A0A249PMG6)
  4 Fe(II)-[cytochrome c] + O2 + 8 H(+)(in) = 4 Fe(III)-[cytochrome c] + 2 H2O + 4 H(+)(out) [RHEA:11436]
Other members. Genes: SJ05684_c19170 (A0A249PDL4)
